A KEGG organism pathway
Organism: Sphaerotilus microaerophilus (Prokaryotes > Bacteria > Betaproteobacteria > Sphaerotilus)
Genes are placed on KEGG's reference pathway by orthology. The organism may not use every step.

Reaction sequence 1
Step 1: Phosphatidate => CDP-diacylglycerol. CTP + Phosphatidate <=> Diphosphate + CDP-diacylglycerol (R01799, EC 2.7.7.41). Catalysed by phosphatidate cytidylyltransferase: CATMQ487_36700.
Step 2: CDP-diacylglycerol => Phosphatidylserine. CDP-diacylglycerol + L-Serine <=> CMP + Phosphatidylserine (R01800, EC 2.7.8.8). Catalysed by CDP-diacylglycerol---serine O-phosphatidyltransferase: CATMQ487_20610.
Step 3: Phosphatidylserine => Phosphatidylethanolamine. Phosphatidylserine <=> Phosphatidylethanolamine + CO2 (R02055, EC 4.1.1.65). Catalysed by phosphatidylserine decarboxylase: CATMQ487_38620, psd (CATMQ487_39840).

Further reactions
- 1,2-Diacyl-sn-glycerol => Phosphatidate. ATP + 1,2-Diacyl-sn-glycerol <=> ADP + Phosphatidate (R02240, EC 2.7.1.107). Catalysed by diacylglycerol kinase (ATP): CATMQ487_20530.
- sn-Glycero-3-phosphocholine => sn-Glycerol 3-phosphate + Choline. sn-Glycero-3-phosphocholine + H2O <=> Choline + sn-Glycerol 3-phosphate (R01030, EC 3.1.4.46). Catalysed by glycerophosphoryl diester phosphodiesterase: ugpQ (CATMQ487_10630).
- sn-Glycerol 3-phosphate <=> Glycerone phosphate. sn-Glycerol 3-phosphate + NAD+ <=> Glycerone phosphate + NADH + H+ (R00842, EC 1.1.1.94). Catalysed by glycerol-3-phosphate dehydrogenase (NAD(P)+): gpsA (CATMQ487_49220).
- 1-Acyl-sn-glycerol 3-phosphate => Phosphatidate. Phosphatidate + CoA <=> 1-Acyl-sn-glycerol 3-phosphate + Acyl-CoA (R02241, EC 2.3.1.51). Catalysed by 1-acyl-sn-glycerol-3-phosphate acyltransferase: CATMQ487_01870, CATMQ487_51750.
- sn-Glycerol 3-phosphate <=> Glycerone phosphate. sn-Glycerol 3-phosphate + NADP+ <=> Glycerone phosphate + NADPH + H+ (R00844, EC 1.1.1.94). Catalysed by glycerol-3-phosphate dehydrogenase (NAD(P)+): gpsA.
- sn-Glycerol 3-phosphate <=> Glycerone phosphate. sn-Glycerol 3-phosphate + FAD <=> Glycerone phosphate + FADH2 (R00848, EC 1.1.5.3). Catalysed by glycerol-3-phosphate dehydrogenase: glpA (CATMQ487_50440), glpD (CATMQ487_51660).
- sn-Glycerol 3-phosphate => 1-Acyl-sn-glycerol 3-phosphate. Acyl phosphate + sn-Glycerol 3-phosphate <=> 1-Acyl-sn-glycerol 3-phosphate + Orthophosphate (R12241, EC 2.3.1.275). Catalysed by acyl phosphate:glycerol-3-phosphate acyltransferase: plsY (CATMQ487_23310).
- sn-Glycero-3-phosphoethanolamine => Ethanolamine + sn-Glycerol 3-phosphate. sn-Glycero-3-phosphoethanolamine + H2O <=> Ethanolamine + sn-Glycerol 3-phosphate (R01470, EC 3.1.4.46). Catalysed by glycerophosphoryl diester phosphodiesterase: ugpQ.
- CDP-diacylglycerol => Phosphatidylglycerophosphate. CDP-diacylglycerol + sn-Glycerol 3-phosphate <=> CMP + Phosphatidylglycerophosphate (R01801, EC 2.7.8.5). Catalysed by CDP-diacylglycerol---glycerol-3-phosphate 3-phosphatidyltransferase: pgsA (CATMQ487_30770).
- Phosphatidylglycerophosphate => Phosphatidylglycerol. Phosphatidylglycerophosphate + H2O <=> Phosphatidylglycerol + Orthophosphate (R02029, EC 3.1.3.27). Catalysed by phosphatidylglycerophosphatase A: CATMQ487_08510.
- Phosphatidylglycerol => Cardiolipin. 2 Phosphatidylglycerol <=> Cardiolipin + Glycerol (R07390, EC 2.7.8.-). Catalysed by cardiolipin synthase A/B: clsB (CATMQ487_51280).

Name of this pathway: Glycerophospholipid metabolism - Sphaerotilus microaerophilus
KEGG pathway smio00564
Class: Metabolism > Lipid metabolism

Modules complete in this genome
- Phosphatidylethanolamine (PE) biosynthesis, PA => PS => PE (M00093)
